Benzoate degradation - Tsukamurella paurometabola
KEGG pathway tpr00362
Organism: Tsukamurella paurometabola (Prokaryotes > Bacteria > Actinomycetota > Tsukamurella)
Derived from the reference map by orthology, which does not show that the pathway is active here.
Class: Metabolism > Xenobiotics biodegradation and metabolism

Reactions:
2-Oxo-2,3-dihydrofuran-5-acetate => 3-Oxoadipate. 2-Oxo-2,3-dihydrofuran-5-acetate + H2O <=> 3-Oxoadipate (R02991, EC 3.1.1.24). Catalysed by 3-oxoadipate enol-lactonase: Tpau_0206; 3-oxoadipate enol-lactonase / 4-carboxymuconolactone decarboxylase: Tpau_0618.
Cyclohexane-1-carboxylate => trans-4-Hydroxycyclohexanecarboxylate. Cyclohexane-1-carboxylate + 2 Reduced ferredoxin + Oxygen + 2 H+ <=> trans-4-Hydroxycyclohexanecarboxylate + 2 Oxidized ferredoxin + H2O (R13327, EC 1.14.15.40). Catalysed by 3-phenylpropionate/trans-cinnamate dioxygenase ferredoxin reductase component: Tpau_2747, Tpau_3081.
2-Hydroxy-2,4-pentadienoate => 4-Hydroxy-2-oxopentanoate. 2-Hydroxy-2,4-pentadienoate + H2O <=> 4-Hydroxy-2-oxopentanoate (R02601, EC 4.2.1.80). Catalysed by 2-keto-4-pentenoate hydratase: Tpau_3798.
4-Hydroxy-2-oxopentanoate => Acetaldehyde + Pyruvate. Acetaldehyde + Pyruvate <=> 4-Hydroxy-2-oxopentanoate (R00750, EC 4.1.3.39). Catalysed by 4-hydroxy 2-oxovalerate aldolase: Tpau_3800.
Acetaldehyde <=> Acetyl-CoA. Acetaldehyde + CoA + NAD+ <=> Acetyl-CoA + NADH + H+ (R00228, EC 1.2.1.10). Catalysed by acetaldehyde dehydrogenase: Tpau_3801.
3-Oxoadipate => 3-Oxoadipyl-CoA. Succinyl-CoA + 3-Oxoadipate <=> Succinate + 3-Oxoadipyl-CoA (R02990, EC 2.8.3.6). Catalysed by 3-oxoadipate CoA-transferase, alpha subunit: Tpau_0620; 3-oxoadipate CoA-transferase, beta subunit: Tpau_0621.
3-Oxoadipyl-CoA => Succinyl-CoA + Acetyl-CoA. Succinyl-CoA + Acetyl-CoA <=> CoA + 3-Oxoadipyl-CoA (R00829, EC 2.3.1.16). Catalysed by acetyl-CoA acyltransferase: Tpau_0775, Tpau_3822, Tpau_3832.
3,4-Dihydroxybenzoate => 3-Carboxy-cis,cis-muconate. 3,4-Dihydroxybenzoate + Oxygen <=> 3-Carboxy-cis,cis-muconate (R01631, EC 1.13.11.3). Catalysed by protocatechuate 3,4-dioxygenase, alpha subunit: Tpau_0616; protocatechuate 3,4-dioxygenase, beta subunit: Tpau_0615.
3-Carboxy-cis,cis-muconate => 2-Carboxy-2,5-dihydro-5-oxofuran-2-acetate. 2-Carboxy-2,5-dihydro-5-oxofuran-2-acetate <=> 3-Carboxy-cis,cis-muconate (R03307, EC 5.5.1.2). Catalysed by 3-carboxy-cis,cis-muconate cycloisomerase: Tpau_0617.
2-Carboxy-2,5-dihydro-5-oxofuran-2-acetate <=> 2-Oxo-2,3-dihydrofuran-5-acetate. 2-Carboxy-2,5-dihydro-5-oxofuran-2-acetate <=> 2-Oxo-2,3-dihydrofuran-5-acetate + CO2 (R03470, EC 4.1.1.44). Catalysed by 4-carboxymuconolactone decarboxylase: Tpau_4060; 3-oxoadipate enol-lactonase / 4-carboxymuconolactone decarboxylase: Tpau_0618.
Pimeloyl-CoA => 6-Carboxyhex-2-enoyl-CoA. Pimeloyl-CoA + NAD+ <=> 6-Carboxyhex-2-enoyl-CoA + NADH + H+ (R05311, EC 1.3.1.62). Catalysed by pimeloyl-CoA dehydrogenase small subunit: Tpau_1807.
3-Hydroxypimeloyl-CoA => 3-Oxopimeloyl-CoA. 3-Hydroxypimeloyl-CoA + NAD+ <=> 3-Oxopimeloyl-CoA + NADH + H+ (R05305, EC 1.1.1.35). Catalysed by 3-hydroxyacyl-CoA dehydrogenase / enoyl-CoA hydratase / 3-hydroxybutyryl-CoA epimerase: Tpau_0342, Tpau_4183.
3-Oxopimeloyl-CoA => Glutaryl-CoA. 3-Oxopimeloyl-CoA + CoA <=> Glutaryl-CoA + Acetyl-CoA (R05586, EC 2.3.1.16). Catalysed by acetyl-CoA acyltransferase: Tpau_0775, Tpau_3822, Tpau_3832.
Glutaryl-CoA => Crotonoyl-CoA. Glutaryl-CoA + Electron-transferring flavoprotein <=> Crotonoyl-CoA + Reduced electron-transferring flavoprotein + CO2 (R02488, EC 1.3.8.6). Catalysed by glutaryl-CoA dehydrogenase: Tpau_1329, Tpau_3043.
Crotonoyl-CoA => (S)-3-Hydroxybutanoyl-CoA. (S)-3-Hydroxybutanoyl-CoA <=> Crotonoyl-CoA + H2O (R03026, EC 4.2.1.17). Catalysed by enoyl-CoA hydratase: Tpau_2936; 3-hydroxyacyl-CoA dehydrogenase / enoyl-CoA hydratase / 3-hydroxybutyryl-CoA epimerase: Tpau_0342, Tpau_4183.
(S)-3-Hydroxybutanoyl-CoA => Acetoacetyl-CoA. (S)-3-Hydroxybutanoyl-CoA + NADP+ <=> Acetoacetyl-CoA + NADPH + H+ (R01976, EC 1.1.1.157). Catalysed by 3-hydroxybutyryl-CoA dehydrogenase: Tpau_0719, Tpau_3667.
Acetoacetyl-CoA => Acetyl-CoA. 2 Acetyl-CoA <=> CoA + Acetoacetyl-CoA (R00238, EC 2.3.1.16, 2.3.1.9). Catalysed by acetyl-CoA C-acetyltransferase: Tpau_0341, Tpau_0428, Tpau_1265, Tpau_3820, Tpau_4182; acetyl-CoA acyltransferase: Tpau_0775, Tpau_3822, Tpau_3832.
2,6-Dihydroxybenzoate => Resorcinol. 2,6-Dihydroxybenzoate <=> Resorcinol + CO2 (R11353, EC 4.1.1.103). Catalysed by gamma-resorcylate decarboxylase: Tpau_1503.

Compounds on the reference map, across all species:
Pyruvate; Acetyl-CoA; Oxaloacetate; Acetaldehyde; Catechol; Succinyl-CoA; Phenol; 4-Hydroxybenzoate; Benzoate; 2,3-Dihydroxybenzoate; 3,4-Dihydroxybenzoate; Acetoacetyl-CoA; Benzoyl-CoA; Glutaryl-CoA; Hydroquinone; 3-Hydroxybenzoate; 2-Hydroxy-2,4-pentadienoate; 2,5-Dihydroxybenzoate; 2-Hydroxymuconate semialdehyde; 3-Oxoadipate; Crotonoyl-CoA; Pimeloyl-CoA; (S)-3-Hydroxybutanoyl-CoA; 3-Carboxy-cis,cis-muconate; 2-Carboxy-2,5-dihydro-5-oxofuran-2-acetate; Benzene; 2-Maleylacetate; 3-Oxoadipyl-CoA; Glutaconyl-1-CoA; cis,cis-Muconate; 2-Hydroxymuconate; 4-Methoxybenzoate; Benzene-1,2,4-triol; 4-Hydroxybenzoyl-CoA; gamma-Oxalocrotonate; 2-Oxo-2,3-dihydrofuran-5-acetate; 4-Hydroxy-2-oxopentanoate; 2-Pyrone-4,6-dicarboxylate; 3-Hydroxy-cis,cis-muconate; cis-1,2-Dihydrobenzene-1,2-diol; 4-Carboxy-4-hydroxy-2-oxoadipate; (1E,3E)-4-Hydroxybuta-1,3-diene-1,2,4-tricarboxylate; (1E)-4-Oxobut-1-ene-1,2,4-tricarboxylate; 3-Carboxy-2-hydroxymuconate semialdehyde; 4-Carboxy-2-hydroxymuconate semialdehyde; 3-Carboxy-2,5-dihydro-5-oxofuran-2-acetate; 2-Hydroxy-2-hydropyrone-4,6-dicarboxylate; Parapyruvate; 4-Methylene-2-oxoglutarate; (1R,6S)-1,6-Dihydroxycyclohexa-2,4-diene-1-carboxylate; Cyclohexa-1,5-diene-1-carbonyl-CoA; 2-Aminobenzenesulfonate; 3-Sulfocatechol; 3-Hydroxypimeloyl-CoA; 3-Oxopimeloyl-CoA; 6-Carboxyhex-2-enoyl-CoA; 6-Hydroxycyclohex-1-ene-1-carbonyl-CoA; Cyclohexa-2,5-diene-1-carbonyl-CoA; Cyclohexa-1,4-diene-1-carbonyl-CoA; Cyclohex-1-ene-1-carbonyl-CoA; 2-Hydroxycyclohexane-1-carbonyl-CoA; 2-Oxocyclohexane-1-carbonyl-CoA; 6-Oxocyclohex-1-ene-1-carbonyl-CoA; Cyclohexane-1-carboxylate; Cyclohexane-1-carbonyl-CoA; (S)-5-Oxo-2,5-dihydrofuran-2-acetate
